A KEGG organism pathway
Organism: Staphylococcus simiae (Prokaryotes > Bacteria > Bacilli > Staphylococcus)
Derived from the reference map by orthology, which does not show that the pathway is active here.

## Reactions
- L-Selenocysteine => L-Alanine + Hydrogen selenide. L-Selenocysteine + Reduced acceptor <=> Hydrogen selenide + L-Alanine + Acceptor (R03599, EC 4.4.1.16). Catalysed by cysteine desulfurase / selenocysteine lyase: csd (SAMEA4384339_0774).
- L-Selenocysteine => L-Selenocystathionine. O-Phosphorylhomoserine + L-Selenocysteine <=> L-Selenocystathionine + Orthophosphate (R04944, EC 2.5.1.48). Catalysed by cystathionine gamma-synthase: metI (SAMEA4384339_0316).
- L-Selenocystathionine => Selenohomocysteine. L-Selenocystathionine + H2O <=> Selenohomocysteine + Ammonia + Pyruvate (R04941, EC 4.4.1.13). Catalysed by cysteine-S-conjugate beta-lyase: metC (SAMEA4384339_0315).
- Selenohomocysteine => L-Selenomethionine. Selenohomocysteine + 5-Methyltetrahydropteroyltri-L-glutamate <=> L-Selenomethionine + Tetrahydropteroyltri-L-glutamate (R09365, EC 2.1.1.13, 2.1.1.14). Catalysed by 5-methyltetrahydropteroyltriglutamate--homocysteine methyltransferase: metE (SAMEA4384339_0313); methionine synthase / methylenetetrahydrofolate reductase (NADH): metH (SAMEA4384339_0314).
- L-Selenomethionine => Selenomethionyl-tRNA(Met). ATP + L-Selenomethionine + tRNA(Met) <=> AMP + Diphosphate + Selenomethionyl-tRNA(Met) (R04773, EC 6.1.1.10). Catalysed by methionyl-tRNA synthetase: metS (SAMEA4384339_0415).
- L-Selenocysteine => L-Selenocystathionine. O-Succinyl-L-homoserine + L-Selenocysteine <=> L-Selenocystathionine + Succinate (R04946, EC 2.5.1.48). Catalysed by cystathionine gamma-synthase: metI.
- Selenite => Hydrogen selenide. Hydrogen selenide + 3 NADP+ + 3 H2O <=> Selenite + 3 NADPH + 5 H+ (R03596, EC 1.8.1.9). Catalysed by thioredoxin reductase (NADPH): trxB_1 (SAMEA4384339_0710).
- Methylselenic acid => Methaneselenol. 2 NADPH + 2 H+ + Methylselenic acid <=> 2 NADP+ + 2 H2O + Methaneselenol (R09372, EC 1.8.1.9). Catalysed by thioredoxin reductase (NADPH): trxB_1.

Name of this pathway: Selenocompound metabolism - Staphylococcus simiae
KEGG pathway ssim00450
Class: Metabolism > Metabolism of other amino acids
